Thymidylate biosynthesis in Calditerrivibrio nitroreducens DSM 19672

Genome GCF_000183405.1 (Deferribacterota); 4 of 7 orthologous groups present.

- NrdD, Anaerobic ribonucleoside-triphosphate reductase (COG1328; EC 1.1.98.6): CALNI_RS08165 (WP_083797372.1, 675 aa)
  a ribonucleoside 5'-triphosphate + formate + H(+) = a 2'-deoxyribonucleoside 5'-triphosphate + CO2 + H2O
- Dut, dUTP pyrophosphatase (dUTPase) (COG0756; EC 3.6.1.23): CALNI_RS04580 (WP_013451039.1, 145 aa)
  dUTP + H2O = dUMP + diphosphate + H(+)
- ThyX, Thymidylate synthase, FAD-dependent (COG1351; EC 2.1.1.148): CALNI_RS01455 (WP_013450423.1, 241 aa)
  dUMP + (6R)-5,10-methylene-5,6,7,8-tetrahydrofolate + NADPH + H(+) = dTMP + (6S)-5,6,7,8-tetrahydrofolate + NADP(+)
- Tmk, Thymidylate kinase (COG0125; EC 2.7.4.9): CALNI_RS04595 (WP_013451042.1, 214 aa)
  dTMP + ATP = dTDP + ADP
Not found in this genome: Dcd (COG0717), Dut2 (COG4508), ThyA (COG0207)
